UMP biosynthesis via de novo pathway in Corynebacterium jeikeium K411

Class: Pyrimidine metabolism. Proteins placed by automatic annotation (unreviewed entries).

Sub-pathway: (S)-dihydroorotate from bicarbonate
Step 1 of 3: carbamoyl-phosphate synthase (glutamine-hydrolyzing) (EC 6.3.5.5); glutaminase (EC 3.5.1.2). Genes: carA (jk1023, Q4JVH0)
  hydrogencarbonate + L-glutamine + 2 ATP + H2O = carbamoyl phosphate + L-glutamate + 2 ADP + phosphate + 2 H(+) [RHEA:18633]
  L-glutamine + H2O = L-glutamate + NH4(+) [RHEA:15889]
Step 1 of 3: carbamoyl-phosphate synthase (glutamine-hydrolyzing) (EC 6.3.5.5); carbamoyl-phosphate synthase (ammonia) (EC 6.3.4.16). Genes: carB (jk1022, Q4JVH1)
  hydrogencarbonate + L-glutamine + 2 ATP + H2O = carbamoyl phosphate + L-glutamate + 2 ADP + phosphate + 2 H(+) [RHEA:18633]
  hydrogencarbonate + NH4(+) + 2 ATP = carbamoyl phosphate + 2 ADP + phosphate + 2 H(+) [RHEA:18029]
Step 3 of 3: dihydroorotase (EC 3.5.2.3). Genes: pyrC (jk1024, Q4JVG9)
  (S)-dihydroorotate + H2O = N-carbamoyl-L-aspartate + H(+) [RHEA:24296]

Sub-pathway: orotate from (S)-dihydroorotate (quinone route)
Step 1 of 1: dihydroorotate dehydrogenase (quinone) (EC 1.3.5.2). Genes: pyrD1 (jk0959, Q4JVN4), pyrD2 (jk0365, Q4JXE0)
  (S)-dihydroorotate + a quinone = orotate + a quinol [RHEA:30187]

Sub-pathway: UMP from orotate
Step 1 of 2: orotate phosphoribosyltransferase (EC 2.4.2.10). Genes: pyrE (jk0213, Q4JXU2)
  orotidine 5'-phosphate + diphosphate = orotate + 5-phospho-alpha-D-ribose 1-diphosphate [RHEA:10380]
Step 2 of 2: orotidine-5'-phosphate decarboxylase (EC 4.1.1.23). Genes: pyrF (jk1021, Q4JVH2)
  orotidine 5'-phosphate + H(+) = UMP + CO2 [RHEA:11596]
